Organism: Fontibacillus phaseoli. Proteins placed by automatic annotation (unreviewed entries).

Member: purine-nucleoside phosphorylase (EC 2.4.2.1). Genes: DFP94_101786 (A0A369BNL5)
  a purine 2'-deoxy-D-ribonucleoside + phosphate = a purine nucleobase + 2-deoxy-alpha-D-ribose 1-phosphate [RHEA:36431]

Pathway: purine nucleoside salvage (purine metabolism) in Fontibacillus phaseoli.
